L-methionine biosynthesis II (plants)

Organism: Anacardium occidentale
Source: CashewCyc enzyme list, placed on PMN pathways by enzyme name (computationally predicted pathway/genome database)

Reaction steps:
1. L-homoserine + ATP => H+ + O-phospho-L-homoserine + ADP (EC 2.7.1.39; HOMOSERKIN-RXN)
   enzyme: homoserine kinase, encoded by Anaoc.0889s0004, Anaoc.0011s0250
2. L-cysteine + O-phospho-L-homoserine => L-cystathionine + phosphate (EC 2.5.1.48; CYSPH-RXN)
   no enzyme is linked to this step in the database
3. L-cystathionine => 2-aminoprop-2-enoate + L-homocysteine (EC 4.4.1.8; RXN-15131)
   no enzyme is linked to this step in the database
4. 2-aminoprop-2-enoate => 2-iminopropanoate (RXN-15124; spontaneous)
5. 2-iminopropanoate + H2O => pyruvate + ammonium (EC 3.5.99.10; RXN-15127; spontaneous)
   enzyme: 2-iminopropanoate deaminase, encoded by Anaoc.0020s0734, Anaoc.0001s2486
6. 5-methyltetrahydropteroyl tri-L-glutamate + L-homocysteine => tetrahydropteroyl tri-L-glutamate + L-methionine (EC 2.1.1.14; HOMOCYSMET-RXN)
   enzyme: cobalamin-independent homocysteine transmethylase, encoded by Anaoc.0008s0981, Anaoc.1235s0010, Anaoc.1235s0011, Anaoc.0005s0545, Anaoc.0005s1910, Anaoc.0005s0544
   follows step 3

Genes (10): Anaoc.0889s0004, Anaoc.0011s0250, Anaoc.0020s0734, Anaoc.0001s2486, Anaoc.0008s0981, Anaoc.1235s0010, Anaoc.1235s0011, Anaoc.0005s0545, Anaoc.0005s1910, Anaoc.0005s0544

Identifier: PWY-702
Synonyms: L-methionine biosynthesis via O-phospho-homoserine
Pathway class: L-methionine De Novo Biosynthesis
Part of: superpathway of L-lysine, L-threonine and L-methionine biosynthesis II
Evidence in the reference record: computational

Summary (from the reference record of this pathway):
Methionine biosynthesis in plants differs from that in microorganisms. O-phospho-homoserine, instead of O-succinyl-homoserine, is the intermediate converting homoserine to cystathionine. Plants can utilize 5-methyltetrahydropteroyltriglutamate, S-methylmethionine, and S-adenosylmethionine as methyl donors in converting homocysteine to methionine.
